Organism: Glycine max
Source: MapMan bin assignment (PLAZA 5.0)

Genes assigned to this bin (2):
- LOC100801951 (putative phosphoglycerate kinase)
- LOC100795933 (phosphoglycerate kinase, cytosolic)

MapMan bin: Photosynthesis > calvin cycle > phosphoglycerate kinase
Identifier: 1.2.2
Parent bin: Photosynthesis > calvin cycle
